Galactose metabolism in Bacillus oleivorans

Class: Carbohydrate metabolism. Proteins placed by automatic annotation (unreviewed entries).

Member: UDP-glucose 4-epimerase (EC 5.1.3.2). Genes: SAMN05877753_102567 (A0A285CLR1)
  UDP-alpha-D-glucose = UDP-alpha-D-galactose [RHEA:22168]
